EMBL GEMs Borreliella spielmanii A14S: Nucleotides
Organism: Borreliella spielmanii A14S
3 reactions and 2 genes.
The model file names no subsystems; reactions are grouped by the subsystem or pathway that their identifiers have in BiGG, VMH, KEGG or MetaCyc, so a group may be only a fragment of its pathway.

reaction | equation | compartment | EC | gene rule | PMID
Adenylate kinase (d form) | DAMP + DATP ⇌ 2 DADP | cytosol | - | WP_006433821.1 | -
Adenylate kinase | CTP + DCMP ⇌ CDP + DCDP | cytosol | - | - | -
Nucleoside-diphosphate kinase (ATP dIDP) | ATP + DIDP → ADP + DITP | cytosol | 2.7.4.6 | WP_006433999.1 | -